Cell wall organisation > cell wall hydroxycinnamic acids > hydroxycinnamaldehyde dehydrogenase
Olea europaea, MapMan bin assignment (PLAZA 5.0)

Identifier: 21.5.1
Parent bin: Cell wall organisation > cell wall hydroxycinnamic acids

Genes assigned to this bin (2):
- Oeu002221.2
- Oeu055867.2
